MapMan bin: Protein homeostasis > ubiquitin-proteasome system > ubiquitin-fold protein conjugation > Cullin-based ubiquitylation complexes > CUL3-BTB E3 ubiquitin ligase complexes > BTB/POZ substrate adaptor activities > substate adaptor (BT)
Species: Aegilops tauschii
Database: MapMan bin assignment (PLAZA 5.0)
Identifier: 19.2.2.8.2.2.4
Parent bin: Protein homeostasis > ubiquitin-proteasome system > ubiquitin-fold protein conjugation > Cullin-based ubiquitylation complexes > CUL3-BTB E3 ubiquitin ligase complexes > BTB/POZ substrate adaptor activities

Genes assigned to this bin (3):
- AET3Gv20892900
- AET3Gv20923600
- AET3Gv20923700
